Organism: Chromochloris zofingiensis
Source: CzofingiensisCyc enzyme list, placed on PMN pathways by enzyme name (computationally predicted pathway/genome database)

Steps:
1. H2O + α-D-glucopyranose 1-phosphate => phosphate + D-glucopyranose (EC 3.1.3.10; location: periplasm (sensu Gram-negative Bacteria), cytosol)
   no enzyme is linked to this step in the database
2. a ubiquinone [inner membrane (sensu Gram-negative Bacteria)] + D-glucopyranose [out] => a ubiquinol [inner membrane (sensu Gram-negative Bacteria)] + D-glucono-1,5-lactone [out] (EC 1.1.5.2; location: inner membrane (sensu Gram-negative Bacteria))
   no enzyme is linked to this step in the database
3. D-glucono-1,5-lactone + H2O => H+ + D-gluconate (EC 3.1.1.17; spontaneous)
4. D-glucopyranose + ATP => D-glucopyranose 6-phosphate + ADP + H+ (EC 2.7.1.1, 2.7.1.2)
   enzyme: hexokinase, encoded by Cz07g26230, Cz13g07170, Cz15g01050
   enzyme: glucokinase, encoded by Cz06g03010
   follows step 1
5. α-D-glucopyranose 1-phosphate <=> D-glucopyranose 6-phosphate (EC 5.4.2.2)
   enzyme: phosphoglucomutase, encoded by Cz04g03150, Cz14g09010, Cz15g21100

Genes (7): Cz07g26230, Cz13g07170, Cz15g01050, Cz06g03010, Cz04g03150, Cz14g09010, Cz15g21100

This is the pathway glucose and glucose-1-phosphate degradation

Identifier: GLUCOSE1PMETAB-PWY
Pathway class: Sugar Degradation
Linked pathways: α-D-glucopyranose 1-phosphate -> glycogen degradation I -> D-galactose degradation I (Leloir pathway)
Evidence in the reference record: experimental

Summary (from the reference record of this pathway):
General Background

It is well known that Escherichia coli can use glucose as a sole source of carbon and energy. The D isomer of glucose is widely found in nature and the β-D-glucopyranose anomer is predominant in aqueous solution [Franks87]. Exogenous β-D-glucopyranose enters the cell through outer membrane porins and is then actively transported into the cell via the inner membrane phosphotransferase system (PTS) which transforms it into β-D-glucose 6-phosphate as it crosses the cell membrane. β-D-glucose 6-phosphate is also produced biosynthetically during gluconeogenesis. β-D-glucose 6-phosphate is one of the basic precursor metabolites for biosynthetic pathways. It is also a substrate for the central degradative pathways glycolysis and the pentose phosphate cycle.

Escherichia coli can also grow on exogenously supplied glucose-1-phosphate (minimal medium containing glucose 1-phosphate) as sole carbon source [PMID 1648777]. Endogenous α-D-glucopyranose 1-phosphate is an intermediate in the metabolism of glycogen and D-galactose. It is a building block for the sugar nucleotide UDP-α-D-glucose, which is used in some biosynthetic pathways. Reviewed by Mayer, C. and W. Boos in [ECOSAL] (see below).

About This Pathway

The dashed line connecting D-glucose with β-D-glucopyranose is meant to show that the pathway is possible, but incompletely defined. The anomeric form (α or β) of the D-glucose product of EC 3.1.3.10 is not specified by the EC and it was not found in the literature for the indicated phosphatases. However, if α-D-glucopyranose is produced, it may either spontaneously convert to β-D-glucopyranose, or Escherichia coli aldose-1-epimerase (mutarotase, EC 5.1.3.3) could convert it to β-D-glucopyranose [PMID 7966338] and in [PMID 4711601].

Substrates β-D-glucopyranose and α-D-glucopyranose 1-phosphate may be derived from exogenous sources, or endogenously produced, as indicated by the input pathway links. In general, the ability to utilize sugars and their modes of utilization are strain-dependent in Escherichia coli.

Exogenous β-D-glucopyranose uptake via the PTS curbs the utilization of other exogenous sugars, which is known as the glucose effect. This effect is lost if β-D-glucopyranose becomes limiting. Under these conditions β-D-glucopyranose can also enter the cell without phosphorylation, via outer membrane porins and the Mgl ABC transporter (not shown).

Endogenous β-D-glucopyranose can be produced by pathways for the degradation of glucose-containing disaccharides such as maltose (see pathway glycogen degradation I) α,α-trehalose, α-lactose and melibiose, as shown in the pathway links. In contrast to exogenous β-D-glucopyranose which is phosphorylated by the PTS, endogenous β-D-glucopyranose is phosphorylated by glucokinase before entering central metabolism, as shown in the pathway links (in [PMID 9023215]). More recently, a role for glucokinase and glucose in a complex regulatory mechanism for maltose utilization involving Glk, MalT, Mlc and PtsG has been proposed [PMID 19028900].

It is possible that high levels of β-D-glucopyranose could accumulate inside the cell under certain conditions. It has been shown that the maltose acetyltransferase product of gene maa efficiently acetylates both maltose and β-D-glucopyranose (not shown). Evidence suggests that acetylation could be a detoxification mechanism in which acetylated β-D-glucopyranose diffuses from the cell [PMID 7012137, 1856235].

There is evidence that β-D-glucopyranose can be oxidized to D-glucono-1,5-lactone (glucono-δ-lactone) by inner membrane glucose dehydrogenase. However, the fate of the D-glucono-1,5-lactone remains unclear. It has been reported that membrane vesicles from glucose-grown Escherichia coli oxidized glucose to gluconate in the presence of pyrroloquinoline quinone, a cofactor for glucose dehydrogenase [PMID 3926746]. A gluconolactonase (EC 3.1.1.17) has been partially characterized in Escherichia coli, but its D-gluconate product was not specifically identified [PMID 4625870] and no gene encoding this enzyme has been identified. D-gluconate can be degraded by a glucose utilization pathway that was described early [PMID 14882337], as shown in the pathway link. In addition, more recent work suggested possible excretion of D-gluconate although this compound was not specifically identified [PMID 20215780].

α-D-glucopyranose 1-phosphate is reversibly converted by phosphoglucomutase to α-D-glucose 6-phosphate. α-D-glucopyranose 1-phosphate is used in glycogen biosynthesis (see glycogen biosynthesis I (from ADP-D-Glucose)) and is produced during glycogen degradation (see glycogen degradation I). α-D-glucose 6-phosphate may spontaneously convert to β-D-glucose 6-phosphate in the physiological pH range [PMID 14275652]. In addition, a glucose-6-phosphate 1-epimerase had been identified in Escherichia coli ATCC 9637 that could catalyze this production of β-D-glucose 6-phosphate.

Several phosphatases may catalyze the production of D-glucose (anomeric form unspecified) from α-D-glucopyranose 1-phosphate. The product of gene agp is a periplasmic enzyme that scavenges glucose and allows Escherichia coli to grow with glucose-1-phosphate as sole carbon source [PMID 1648777] and in [PMID 12782623].

Reviewed in Mayer, C. and W. Boos (2005) "Hexose/Pentose and Hexitol/Pentitol Metabolism." EcoSal module 3.4.1 [ECOSAL].
